Organism: Lotus japonicus
Source: PlantRegMap (part 4 of 4)
Method: promoter scan with the factor's binding motif, no further support

Genes with the motif in their promoter, continued:
Lj4g3v0336470, Lj4g3v0336600, Lj4g3v0336780, Lj4g3v0336830, Lj4g3v0336860, Lj4g3v0336870, Lj4g3v0337980, Lj4g3v0338010, Lj4g3v0340660, Lj4g3v0340850, Lj4g3v0340890, Lj4g3v0340910, Lj4g3v0341040, Lj4g3v0341130, Lj4g3v0364550, Lj4g3v0365680, Lj4g3v0386050, Lj4g3v0388280, Lj4g3v0409480, Lj4g3v0409550, Lj4g3v0423030, Lj4g3v0423110, Lj4g3v0423160, Lj4g3v0424250, Lj4g3v0445400,
Lj4g3v0445490, Lj4g3v0450110, Lj4g3v0450150, Lj4g3v0450160, Lj4g3v0450170, Lj4g3v0450280, Lj4g3v0450370, Lj4g3v0450500, Lj4g3v0450510, Lj4g3v0450590, Lj4g3v0450650, Lj4g3v0450680, Lj4g3v0450710, Lj4g3v0450760, Lj4g3v0450870, Lj4g3v0451270, Lj4g3v0462400, Lj4g3v0462460, Lj4g3v0462640, Lj4g3v0462650, Lj4g3v0462670, Lj4g3v0462680, Lj4g3v0462690, Lj4g3v0462710, Lj4g3v0462720,
Lj4g3v0462740, Lj4g3v0472860, Lj4g3v0473200, Lj4g3v0473420, Lj4g3v0473510, Lj4g3v0484270, Lj4g3v0484360, Lj4g3v0484390, Lj4g3v0484400, Lj4g3v0484900, Lj4g3v0484910, Lj4g3v0485270, Lj4g3v0485390, Lj4g3v0485400, Lj4g3v0485410, Lj4g3v0485600, Lj4g3v0485610, Lj4g3v0485680, Lj4g3v0485920, Lj4g3v0485930, Lj4g3v0485940, Lj4g3v0496550, Lj4g3v0496760, Lj4g3v0496780, Lj4g3v0506970,
Lj4g3v0509030, Lj4g3v0510080, Lj4g3v0510220, Lj4g3v0524590, Lj4g3v0537660, Lj4g3v0575250, Lj4g3v0575360, Lj4g3v0575430, Lj4g3v0575560, Lj4g3v0575570, Lj4g3v0586760, Lj4g3v0586790, Lj4g3v0587820, Lj4g3v0619990, Lj4g3v0620040, Lj4g3v0620090, Lj4g3v0620110, Lj4g3v0620370, Lj4g3v0620780, Lj4g3v0630860, Lj4g3v0630870, Lj4g3v0630890, Lj4g3v0631060, Lj4g3v0631070, Lj4g3v0631080,
Lj4g3v0632200, Lj4g3v0633250, Lj4g3v0633260, Lj4g3v0633570, Lj4g3v0643740, Lj4g3v0644020, Lj4g3v0644090, Lj4g3v0644100, Lj4g3v0654140, Lj4g3v0654150, Lj4g3v0654190, Lj4g3v0654200, Lj4g3v0654210, Lj4g3v0654240, Lj4g3v0654280, Lj4g3v0654310, Lj4g3v0654320, Lj4g3v0654420, Lj4g3v0654470, Lj4g3v0654550, Lj4g3v0654670, Lj4g3v0668010, Lj4g3v0668150, Lj4g3v0668170, Lj4g3v0668290,
Lj4g3v0668320, Lj4g3v0669480, Lj4g3v0669510, Lj4g3v0669580, Lj4g3v0669770, Lj4g3v0669810, Lj4g3v0684190, Lj4g3v0684250, Lj4g3v0685360, Lj4g3v0685390, Lj4g3v0686480, Lj4g3v0686560, Lj4g3v0709680, Lj4g3v0756970, Lj4g3v0758010, Lj4g3v0758020, Lj4g3v0758180, Lj4g3v0758190, Lj4g3v0758350, Lj4g3v0768390, Lj4g3v0768450, Lj4g3v0768490, Lj4g3v0768580, Lj4g3v0768600, Lj4g3v0769750,
Lj4g3v0770840, Lj4g3v0770880, Lj4g3v0770890, Lj4g3v0770910, Lj4g3v0771030, Lj4g3v0771140, Lj4g3v0783210, Lj4g3v0793250, Lj4g3v0793260, Lj4g3v0793280, Lj4g3v0805600, Lj4g3v0816690, Lj4g3v0843260, Lj4g3v0843280, Lj4g3v0867470, Lj4g3v0867490, Lj4g3v0867530, Lj4g3v0877630, Lj4g3v0877640, Lj4g3v0877670, Lj4g3v0877810, Lj4g3v0879020, Lj4g3v0879060, Lj4g3v0879070, Lj4g3v0879120,
Lj4g3v0879140, Lj4g3v0879180, Lj4g3v0879200, Lj4g3v0879210, Lj4g3v0880280, Lj4g3v0911390, Lj4g3v0912450, Lj4g3v0912460, Lj4g3v0938830, Lj4g3v0962200, Lj4g3v0962290, Lj4g3v0974400, Lj4g3v0975470, Lj4g3v0975520, Lj4g3v0985590, Lj4g3v0985710, Lj4g3v0987810, Lj4g3v0987820, Lj4g3v0998900, Lj4g3v0998910, Lj4g3v1062130, Lj4g3v1062170, Lj4g3v1062220, Lj4g3v1062230, Lj4g3v1062290,
Lj4g3v1072390, Lj4g3v1073430, Lj4g3v1073580, Lj4g3v1073620, Lj4g3v1085030, Lj4g3v1086110, Lj4g3v1089460, Lj4g3v1090510, Lj4g3v1090530, Lj4g3v1097040, Lj4g3v1097270, Lj4g3v1097310, Lj4g3v1107550, Lj4g3v1107560, Lj4g3v1107580, Lj4g3v1107760, Lj4g3v1107790, Lj4g3v1107980, Lj4g3v1108090, Lj4g3v1108120, Lj4g3v1108330, Lj4g3v1108350, Lj4g3v1108360, Lj4g3v1118460, Lj4g3v1130570,
Lj4g3v1141710, Lj4g3v1141730, Lj4g3v1151770, Lj4g3v1151840, Lj4g3v1151860, Lj4g3v1152990, Lj4g3v1153010, Lj4g3v1153100, Lj4g3v1153110, Lj4g3v1154340, Lj4g3v1154480, Lj4g3v1199750, Lj4g3v1199760, Lj4g3v1202060, Lj4g3v1202070, Lj4g3v1202150, Lj4g3v1212390, Lj4g3v1214790, Lj4g3v1215080, Lj4g3v1223660, Lj4g3v1223740, Lj4g3v1223830, Lj4g3v1235940, Lj4g3v1258030, Lj4g3v1259130,
Lj4g3v1261360, Lj4g3v1273500, Lj4g3v1273770, Lj4g3v1285040, Lj4g3v1286080, Lj4g3v1286120, Lj4g3v1286130, Lj4g3v1286140, Lj4g3v1286160, Lj4g3v1286170, Lj4g3v1286180, Lj4g3v1288460, Lj4g3v1291640, Lj4g3v1291650, Lj4g3v1303730, Lj4g3v1303740, Lj4g3v1314990, Lj4g3v1315020, Lj4g3v1316330, Lj4g3v1327570, Lj4g3v1327680, Lj4g3v1327690, Lj4g3v1329090, Lj4g3v1329150, Lj4g3v1329370,
Lj4g3v1329670, Lj4g3v1329690, Lj4g3v1329720, Lj4g3v1329730, Lj4g3v1330360, Lj4g3v1330580, Lj4g3v1330590, Lj4g3v1331720, Lj4g3v1332770, Lj4g3v1333360, Lj4g3v1333540, Lj4g3v1333640, Lj4g3v1334780, Lj4g3v1334930, Lj4g3v1334970, Lj4g3v1335240, Lj4g3v1335360, Lj4g3v1335370, Lj4g3v1335380, Lj4g3v1335400, Lj4g3v1335510, Lj4g3v1335580, Lj4g3v1345700, Lj4g3v1345710, Lj4g3v1345750,
Lj4g3v1345760, Lj4g3v1366850, Lj4g3v1388210, Lj4g3v1388230, Lj4g3v1388290, Lj4g3v1388330, Lj4g3v1388380, Lj4g3v1388430, Lj4g3v1388440, Lj4g3v1388470, Lj4g3v1388630, Lj4g3v1388810, Lj4g3v1388900, Lj4g3v1388910, Lj4g3v1389160, Lj4g3v1389200, Lj4g3v1389380, Lj4g3v1399880, Lj4g3v1399950, Lj4g3v1399960, Lj4g3v1412060, Lj4g3v1425350, Lj4g3v1427530, Lj4g3v1428540, Lj4g3v1438560,
Lj4g3v1440770, Lj4g3v1440780, Lj4g3v1440930, Lj4g3v1474150, Lj4g3v1489350, Lj4g3v1512570, Lj4g3v1534910, Lj4g3v1538280, Lj4g3v1539290, Lj4g3v1539310, Lj4g3v1539400, Lj4g3v1559460, Lj4g3v1561560, Lj4g3v1561580, Lj4g3v1572800, Lj4g3v1576000, Lj4g3v1586920, Lj4g3v1586950, Lj4g3v1596990, Lj4g3v1597130, Lj4g3v1599270, Lj4g3v1599320, Lj4g3v1635300, Lj4g3v1635460, Lj4g3v1635580,
Lj4g3v1645590, Lj4g3v1658860, Lj4g3v1658870, Lj4g3v1682050, Lj4g3v1683060, Lj4g3v1683210, Lj4g3v1683260, Lj4g3v1683320, Lj4g3v1708630, Lj4g3v1719690, Lj4g3v1720860, Lj4g3v1720870, Lj4g3v1720890, Lj4g3v1725050, Lj4g3v1748320, Lj4g3v1802310, Lj4g3v1813490, Lj4g3v1813510, Lj4g3v1876820, Lj4g3v1876840, Lj4g3v1876890, Lj4g3v1877050, Lj4g3v1877090, Lj4g3v1880530, Lj4g3v1880800,
Lj4g3v1880980, Lj4g3v1881000, Lj4g3v1881070, Lj4g3v1881200, Lj4g3v1881260, Lj4g3v1881590, Lj4g3v1881600, Lj4g3v1881710, Lj4g3v1881860, Lj4g3v1881870, Lj4g3v1881970, Lj4g3v1894740, Lj4g3v1896180, Lj4g3v1896530, Lj4g3v1896540, Lj4g3v1897700, Lj4g3v1920950, Lj4g3v1933240, Lj4g3v1934510, Lj4g3v1957760, Lj4g3v1968810, Lj4g3v1970870, Lj4g3v1971910, Lj4g3v1972060, Lj4g3v1972100,
Lj4g3v1983460, Lj4g3v1983580, Lj4g3v2017250, Lj4g3v2020420, Lj4g3v2020430, Lj4g3v2020550, Lj4g3v2021640, Lj4g3v2023760, Lj4g3v2023950, Lj4g3v2046260, Lj4g3v2080400, Lj4g3v2081480.3, Lj4g3v2091490, Lj4g3v2093650, Lj4g3v2093770, Lj4g3v2118280, Lj4g3v2120410, Lj4g3v2120460, Lj4g3v2120590, Lj4g3v2139200, Lj4g3v2139260, Lj4g3v2139340, Lj4g3v2139650, Lj4g3v2140230, Lj4g3v2141360,
Lj4g3v2151420, Lj4g3v2172480, Lj4g3v2175060, Lj4g3v2177100, Lj4g3v2179190, Lj4g3v2191460, Lj4g3v2191480, Lj4g3v2193560, Lj4g3v2203590, Lj4g3v2203620, Lj4g3v2214810, Lj4g3v2214880, Lj4g3v2215000, Lj4g3v2215050, Lj4g3v2215150, Lj4g3v2215200, Lj4g3v2215230, Lj4g3v2215240, Lj4g3v2215290, Lj4g3v2215440, Lj4g3v2249040, Lj4g3v2252440, Lj4g3v2253650, Lj4g3v2263920, Lj4g3v2265220,
Lj4g3v2265230, Lj4g3v2265240, Lj4g3v2265250, Lj4g3v2267480, Lj4g3v2267490, Lj4g3v2289240, Lj4g3v2292350, Lj4g3v2293380, Lj4g3v2295520, Lj4g3v2295730, Lj4g3v2298200, Lj4g3v2312390, Lj4g3v2313580, Lj4g3v2313620, Lj4g3v2313640, Lj4g3v2325780, Lj4g3v2337930, Lj4g3v2366230, Lj4g3v2371610, Lj4g3v2374840, Lj4g3v2376220, Lj4g3v2378360, Lj4g3v2400650, Lj4g3v2400680, Lj4g3v2400860,
Lj4g3v2401170, Lj4g3v2406420, Lj4g3v2406430, Lj4g3v2406440, Lj4g3v2434990, Lj4g3v2436030, Lj4g3v2446220, Lj4g3v2468320, Lj4g3v2468330, Lj4g3v2468370, Lj4g3v2501640, Lj4g3v2523910, Lj4g3v2524940, Lj4g3v2527070, Lj4g3v2539330, Lj4g3v2539340, Lj4g3v2573650, Lj4g3v2573660, Lj4g3v2573960, Lj4g3v2578170, Lj4g3v2578210, Lj4g3v2578290, Lj4g3v2579320, Lj4g3v2580380, Lj4g3v2581420,
Lj4g3v2603590, Lj4g3v2603660, Lj4g3v2603720, Lj4g3v2603790, Lj4g3v2604120, Lj4g3v2604230, Lj4g3v2604240, Lj4g3v2605950, Lj4g3v2616120, Lj4g3v2618310, Lj4g3v2618510, Lj4g3v2628770, Lj4g3v2628850, Lj4g3v2641060, Lj4g3v2641110, Lj4g3v2655220, Lj4g3v2655230, Lj4g3v2678610, Lj4g3v2691860, Lj4g3v2692480, Lj4g3v2704660, Lj4g3v2704750, Lj4g3v2716980, Lj4g3v2717050, Lj4g3v2717070,
Lj4g3v2728250, Lj4g3v2728260, Lj4g3v2730440, Lj4g3v2731450, Lj4g3v2731570, Lj4g3v2742690, Lj4g3v2742850, Lj4g3v2754350, Lj4g3v2765490, Lj4g3v2775570, Lj4g3v2785670, Lj4g3v2785730, Lj4g3v2785800, Lj4g3v2788050, Lj4g3v2801610, Lj4g3v2803790, Lj4g3v2819910, Lj4g3v2819970, Lj4g3v2820000, Lj4g3v2820010, Lj4g3v2827940, Lj4g3v2834070, Lj4g3v2846190, Lj4g3v2846240, Lj4g3v2859530,
Lj4g3v2882050, Lj4g3v2883340, Lj4g3v2917570, Lj4g3v2917640, Lj4g3v2917670, Lj4g3v2949960, Lj4g3v2949970, Lj4g3v2951130, Lj4g3v2963420, Lj4g3v2963440, Lj4g3v2963450, Lj4g3v2963460, Lj4g3v2976840, Lj4g3v2976910, Lj4g3v2989040, Lj4g3v2989060, Lj4g3v3002350, Lj4g3v3002410, Lj4g3v3002750, Lj4g3v3004140, Lj4g3v3014330, Lj4g3v3014480, Lj4g3v3014580, Lj4g3v3014590, Lj4g3v3014690,
Lj4g3v3015240, Lj4g3v3015250, Lj4g3v3015260, Lj4g3v3019480, Lj4g3v3020570, Lj4g3v3059260, Lj4g3v3061520, Lj4g3v3071670, Lj4g3v3092800, Lj4g3v3092810, Lj4g3v3093940, Lj4g3v3099230, Lj4g3v3099240, Lj4g3v3099320, Lj4g3v3099500, Lj4g3v3112950, Lj4g3v3113130, Lj4g3v3113250, Lj4g3v3113430, Lj4g3v3113440, Lj4g3v3113650, Lj4g3v3113780, Lj4g3v3113870, Lj4g3v3113890, Lj4g3v3113920,
Lj4g3v3114350, Lj4g3v3114520, Lj4g3v3114770, Lj4g3v3114820, Lj5g3v0035320, Lj5g3v0035490, Lj5g3v0067760, Lj5g3v0085040, Lj5g3v0085140, Lj5g3v0085150, Lj5g3v0085160, Lj5g3v0085170, Lj5g3v0086210, Lj5g3v0087260, Lj5g3v0091550, Lj5g3v0104830, Lj5g3v0106010, Lj5g3v0106020, Lj5g3v0108350, Lj5g3v0108360, Lj5g3v0108480, Lj5g3v0108660, Lj5g3v0108670, Lj5g3v0108770, Lj5g3v0155470,
Lj5g3v0155510, Lj5g3v0175600.2, Lj5g3v0186640, Lj5g3v0186680, Lj5g3v0196860, Lj5g3v0196930, Lj5g3v0197030, Lj5g3v0218100, Lj5g3v0218110, Lj5g3v0255700, Lj5g3v0265860, Lj5g3v0279310, Lj5g3v0279340, Lj5g3v0279370, Lj5g3v0290600, Lj5g3v0290660, Lj5g3v0296100, Lj5g3v0308890, Lj5g3v0308900, Lj5g3v0308940, Lj5g3v0308950, Lj5g3v0308960, Lj5g3v0308990, Lj5g3v0309030, Lj5g3v0310230,
Lj5g3v0322390, Lj5g3v0322410, Lj5g3v0380110, Lj5g3v0391430, Lj5g3v0391440, Lj5g3v0402700, Lj5g3v0402710, Lj5g3v0403740, Lj5g3v0404930, Lj5g3v0405030, Lj5g3v0406130, Lj5g3v0409290, Lj5g3v0433700, Lj5g3v0434860, Lj5g3v0466010, Lj5g3v0466020, Lj5g3v0468090, Lj5g3v0471380, Lj5g3v0471390, Lj5g3v0472520, Lj5g3v0473530, Lj5g3v0483850, Lj5g3v0508040, Lj5g3v0508060, Lj5g3v0508150,
Lj5g3v0508230, Lj5g3v0508410, Lj5g3v0509670, Lj5g3v0509680, Lj5g3v0510960, Lj5g3v0510980, Lj5g3v0511010, Lj5g3v0521130, Lj5g3v0525270, Lj5g3v0526320, Lj5g3v0526390, Lj5g3v0526400, Lj5g3v0526430, Lj5g3v0526440, Lj5g3v0526540, Lj5g3v0526580, Lj5g3v0526590, Lj5g3v0528670, Lj5g3v0528680, Lj5g3v0528780, Lj5g3v0529050, Lj5g3v0529160, Lj5g3v0529210, Lj5g3v0529250, Lj5g3v0529290,
Lj5g3v0529510, Lj5g3v0539630, Lj5g3v0539680, Lj5g3v0539690, Lj5g3v0539850, Lj5g3v0540000, Lj5g3v0586540, Lj5g3v0612020, Lj5g3v0614570, Lj5g3v0614580, Lj5g3v0614850, Lj5g3v0615260, Lj5g3v0615310, Lj5g3v0615330, Lj5g3v0615350, Lj5g3v0615470, Lj5g3v0615540, Lj5g3v0615650, Lj5g3v0615720, Lj5g3v0615730, Lj5g3v0615750, Lj5g3v0615760, Lj5g3v0615770, Lj5g3v0615860, Lj5g3v0615920,
Lj5g3v0615940, Lj5g3v0616100, Lj5g3v0616380, Lj5g3v0616410, Lj5g3v0626620, Lj5g3v0626960, Lj5g3v0641390, Lj5g3v0642640, Lj5g3v0642680, Lj5g3v0642770, Lj5g3v0658330, Lj5g3v0659390, Lj5g3v0659610, Lj5g3v0659620, Lj5g3v0659890, Lj5g3v0659900, Lj5g3v0670030, Lj5g3v0670110, Lj5g3v0670360, Lj5g3v0670420.2, Lj5g3v0670490, Lj5g3v0670530, Lj5g3v0670580, Lj5g3v0681030, Lj5g3v0681050,
Lj5g3v0681170, Lj5g3v0681180, Lj5g3v0681260, Lj5g3v0691270, Lj5g3v0691280, Lj5g3v0692300, Lj5g3v0705380, Lj5g3v0706640, Lj5g3v0706650, Lj5g3v0706670, Lj5g3v0708760, Lj5g3v0710960, Lj5g3v0710980, Lj5g3v0711170, Lj5g3v0712250, Lj5g3v0712320, Lj5g3v0713370, Lj5g3v0746920, Lj5g3v0746930, Lj5g3v0746970, Lj5g3v0747200, Lj5g3v0769350, Lj5g3v0769360, Lj5g3v0780680, Lj5g3v0780690,
Lj5g3v0802990, Lj5g3v0804090, Lj5g3v0817380, Lj5g3v0817400, Lj5g3v0817580, Lj5g3v0817590, Lj5g3v0817620, Lj5g3v0817650, Lj5g3v0838850, Lj5g3v0841050, Lj5g3v0841060, Lj5g3v0841190, Lj5g3v0841210, Lj5g3v0841250, Lj5g3v0841320, Lj5g3v0841370, Lj5g3v0844480, Lj5g3v0845600, Lj5g3v0855830, Lj5g3v0855840, Lj5g3v0855860, Lj5g3v0855870, Lj5g3v0866950, Lj5g3v0867060, Lj5g3v0867080,
Lj5g3v0868230, Lj5g3v0868240, Lj5g3v0868250, Lj5g3v0868260, Lj5g3v0868270, Lj5g3v0868280, Lj5g3v0868290, Lj5g3v0868300, Lj5g3v0868330, Lj5g3v0868380, Lj5g3v0868440, Lj5g3v0875350, Lj5g3v0875370, Lj5g3v0875390, Lj5g3v0875630, Lj5g3v0875740, Lj5g3v0875910, Lj5g3v0876160, Lj5g3v0878210, Lj5g3v0878240, Lj5g3v0878290, Lj5g3v0890540, Lj5g3v0890580, Lj5g3v0890590, Lj5g3v0890620,
Lj5g3v0900840, Lj5g3v0900880, Lj5g3v0920950, Lj5g3v0921030, Lj5g3v0921080, Lj5g3v0921260, Lj5g3v0921300, Lj5g3v0931550, Lj5g3v0941660, Lj5g3v0941890, Lj5g3v0942040, Lj5g3v0962330, Lj5g3v0962360, Lj5g3v0962550, Lj5g3v0962640, Lj5g3v0962680, Lj5g3v0962730, Lj5g3v0962740, Lj5g3v0962750, Lj5g3v0963060, Lj5g3v0963070, Lj5g3v0963110, Lj5g3v0963120, Lj5g3v0963140, Lj5g3v0963180,
Lj5g3v0963200, Lj5g3v0975280, Lj5g3v0975490, Lj5g3v0975580, Lj5g3v0975610, Lj5g3v0975620, Lj5g3v0975660, Lj5g3v0975810, Lj5g3v0977410, Lj5g3v0988570, Lj5g3v0988580, Lj5g3v0998900, Lj5g3v1003320, Lj5g3v1003370, Lj5g3v1003400, Lj5g3v1003410, Lj5g3v1003550, Lj5g3v1003940, Lj5g3v1003970, Lj5g3v1003980, Lj5g3v1003990, Lj5g3v1004000, Lj5g3v1004070, Lj5g3v1004100, Lj5g3v1004280,
Lj5g3v1004290, Lj5g3v1004390, Lj5g3v1004400, Lj5g3v1014750, Lj5g3v1014870, Lj5g3v1014950, Lj5g3v1014970, Lj5g3v1015080, Lj5g3v1015110, Lj5g3v1015270, Lj5g3v1015380, Lj5g3v1015440, Lj5g3v1015480, Lj5g3v1015500, Lj5g3v1015570, Lj5g3v1015580, Lj5g3v1015790, Lj5g3v1015800, Lj5g3v1016940, Lj5g3v1017010, Lj5g3v1047150, Lj5g3v1050300, Lj5g3v1062390, Lj5g3v1062400, Lj5g3v1073630,
Lj5g3v1073710, Lj5g3v1073830, Lj5g3v1073850, Lj5g3v1094990, Lj5g3v1097060, Lj5g3v1117120, Lj5g3v1117190, Lj5g3v1117270, Lj5g3v1118350, Lj5g3v1118390, Lj5g3v1131790, Lj5g3v1131800, Lj5g3v1131870, Lj5g3v1131880, Lj5g3v1131950, Lj5g3v1131970, Lj5g3v1145150, Lj5g3v1145250, Lj5g3v1145260, Lj5g3v1169910, Lj5g3v1170980, Lj5g3v1174290, Lj5g3v1174390, Lj5g3v1174430, Lj5g3v1176690,
Lj5g3v1176780, Lj5g3v1176890, Lj5g3v1176900, Lj5g3v1187050, Lj5g3v1204370, Lj5g3v1205500, Lj5g3v1206600, Lj5g3v1206630, Lj5g3v1207860, Lj5g3v1207870, Lj5g3v1207880, Lj5g3v1207950, Lj5g3v1207960, Lj5g3v1208030, Lj5g3v1208100, Lj5g3v1208140, Lj5g3v1208390, Lj5g3v1212600, Lj5g3v1224660, Lj5g3v1302280, Lj5g3v1314560, Lj5g3v1314600, Lj5g3v1314620, Lj5g3v1314630, Lj5g3v1329810,
Lj5g3v1329820, Lj5g3v1329830, Lj5g3v1341880, Lj5g3v1341910, Lj5g3v1354030, Lj5g3v1355040, Lj5g3v1359450, Lj5g3v1381580, Lj5g3v1412740, Lj5g3v1412750, Lj5g3v1412970, Lj5g3v1414140, Lj5g3v1415240, Lj5g3v1426460, Lj5g3v1426470, Lj5g3v1426510, Lj5g3v1427670, Lj5g3v1427680, Lj5g3v1427690, Lj5g3v1452340, Lj5g3v1497820, Lj5g3v1497860, Lj5g3v1497930, Lj5g3v1497940, Lj5g3v1497950,
Lj5g3v1497960, Lj5g3v1498030, Lj5g3v1498060, Lj5g3v1498070, Lj5g3v1498180, Lj5g3v1498360, Lj5g3v1500420, Lj5g3v1516740, Lj5g3v1533310, Lj5g3v1533320, Lj5g3v1533410, Lj5g3v1533510, Lj5g3v1548840, Lj5g3v1548850, Lj5g3v1575180, Lj5g3v1596260, Lj5g3v1600780, Lj5g3v1602050, Lj5g3v1602180, Lj5g3v1602190, Lj5g3v1602230, Lj5g3v1602340, Lj5g3v1602450, Lj5g3v1604500, Lj5g3v1631050,
Lj5g3v1692530, Lj5g3v1693610, Lj5g3v1696730, Lj5g3v1696800, Lj5g3v1696840, Lj5g3v1697450, Lj5g3v1697520, Lj5g3v1697530, Lj5g3v1697570, Lj5g3v1697800, Lj5g3v1698960, Lj5g3v1699050, Lj5g3v1699300, Lj5g3v1700480, Lj5g3v1701500, Lj5g3v1701540, Lj5g3v1722660, Lj5g3v1724900, Lj5g3v1727060, Lj5g3v1749320, Lj5g3v1769400, Lj5g3v1772510, Lj5g3v1774580, Lj5g3v1774590, Lj5g3v1793420,
Lj5g3v1793530, Lj5g3v1794680, Lj5g3v1796820, Lj5g3v1796830, Lj5g3v1796890, Lj5g3v1808060, Lj5g3v1811100, Lj5g3v1811600, Lj5g3v1814930, Lj5g3v1817280, Lj5g3v1853250, Lj5g3v1864530, Lj5g3v1864550, Lj5g3v1865710, Lj5g3v1866750, Lj5g3v1872990, Lj5g3v1873000, Lj5g3v1875220, Lj5g3v1888370, Lj5g3v1903690, Lj5g3v1913730, Lj5g3v1913740, Lj5g3v1913750, Lj5g3v1913870, Lj5g3v1913890,
Lj5g3v1913910, Lj5g3v1913990, Lj5g3v1914000, Lj5g3v1914030, Lj5g3v1914050, Lj5g3v1914100, Lj5g3v1927310, Lj5g3v1927340, Lj5g3v1950860, Lj5g3v1955120, Lj5g3v1955630, Lj5g3v1955670, Lj5g3v1999070, Lj5g3v1999080, Lj5g3v1999270, Lj5g3v2012420, Lj5g3v2013430, Lj5g3v2013710, Lj5g3v2013820, Lj5g3v2013890, Lj5g3v2013900, Lj5g3v2027180, Lj5g3v2029430, Lj5g3v2029440, Lj5g3v2029460,
Lj5g3v2029470, Lj5g3v2029530, Lj5g3v2029660, Lj5g3v2045080, Lj5g3v2045090, Lj5g3v2045240, Lj5g3v2045280, Lj5g3v2045600, Lj5g3v2045630, Lj5g3v2045640, Lj5g3v2045700, Lj5g3v2045810, Lj5g3v2045820, Lj5g3v2045870, Lj5g3v2045980, Lj5g3v2046120, Lj5g3v2057440, Lj5g3v2058570, Lj5g3v2058580, Lj5g3v2058590, Lj5g3v2060930, Lj5g3v2060940, Lj5g3v2088330, Lj5g3v2099580, Lj5g3v2099630,
Lj5g3v2099660, Lj5g3v2099670, Lj5g3v2099690, Lj5g3v2099700, Lj5g3v2099710, Lj5g3v2099720, Lj5g3v2099750, Lj5g3v2111940, Lj5g3v2111950, Lj5g3v2112160, Lj5g3v2112330, Lj5g3v2113460, Lj5g3v2113580, Lj5g3v2133720, Lj5g3v2151520, Lj5g3v2153970, Lj5g3v2154990, Lj5g3v2166030, Lj5g3v2167310, Lj5g3v2169530, Lj5g3v2169550, Lj5g3v2169560, Lj5g3v2179890, Lj5g3v2179900, Lj5g3v2179980,
Lj5g3v2182420, Lj5g3v2182560, Lj5g3v2182570, Lj5g3v2182580, Lj5g3v2183650, Lj5g3v2183660, Lj5g3v2183810, Lj5g3v2216090, Lj5g3v2223370, Lj5g3v2237630, Lj5g3v2240860, Lj5g3v2240890, Lj5g3v2241140, Lj5g3v2241260, Lj5g3v2256180, Lj5g3v2258260, Lj5g3v2258360, Lj5g3v2258380, Lj5g3v2258390, Lj5g3v2258540, Lj5g3v2259720, Lj5g3v2260750, Lj5g3v2264040, Lj5g3v2266340, Lj5g3v2288540,
Lj5g3v2288560, Lj5g3v2288680, Lj5g3v2288950, Lj5g3v2297790, Lj5g3v2297860, Lj5g3v2297870, Lj5g3v2298020, Lj5g3v2298090, Lj5g3v2299260, Lj5g3v2302980, Lj6g3v0000060, Lj6g3v0000070, Lj6g3v0000080, Lj6g3v0003410, Lj6g3v0014540, Lj6g3v0028870, Lj6g3v0040350, Lj6g3v0057790, Lj6g3v0057840, Lj6g3v0057870, Lj6g3v0057880, Lj6g3v0057930, Lj6g3v0072110, Lj6g3v0085430, Lj6g3v0096470,
Lj6g3v0110760, Lj6g3v0156050, Lj6g3v0156060, Lj6g3v0180310, Lj6g3v0183680, Lj6g3v0183690, Lj6g3v0183830, Lj6g3v0184210, Lj6g3v0184240, Lj6g3v0184250, Lj6g3v0217040, Lj6g3v0217060, Lj6g3v0217130, Lj6g3v0227450, Lj6g3v0290860, Lj6g3v0291920, Lj6g3v0315110, Lj6g3v0315140, Lj6g3v0353790, Lj6g3v0367990, Lj6g3v0390110, Lj6g3v0393230, Lj6g3v0405290, Lj6g3v0413690, Lj6g3v0433890,
Lj6g3v0433900, Lj6g3v0435110, Lj6g3v0437190, Lj6g3v0437240, Lj6g3v0440050, Lj6g3v0462260, Lj6g3v0462270, Lj6g3v0462280, Lj6g3v0466620.2, Lj6g3v0466690, Lj6g3v0468290, Lj6g3v0468400, Lj6g3v0469640, Lj6g3v0469660, Lj6g3v0484030, Lj6g3v0486210, Lj6g3v0497370, Lj6g3v0508400, Lj6g3v0521600, Lj6g3v0521610, Lj6g3v0521650, Lj6g3v0521760, Lj6g3v0523840, Lj6g3v0523920, Lj6g3v0523930,
Lj6g3v0523940, Lj6g3v0523950, Lj6g3v0528450, Lj6g3v0528460, Lj6g3v0551660, Lj6g3v0561850, Lj6g3v0574850, Lj6g3v0574860, Lj6g3v0574990, Lj6g3v0575000, Lj6g3v0575010, Lj6g3v0585810, Lj6g3v0585840, Lj6g3v0607180, Lj6g3v0607220, Lj6g3v0607230, Lj6g3v0608270, Lj6g3v0609860, Lj6g3v0609870, Lj6g3v0647470, Lj6g3v0647490, Lj6g3v0647500, Lj6g3v0647530, Lj6g3v0657900, Lj6g3v0670010,
Lj6g3v0673180, Lj6g3v0716600, Lj6g3v0716610, Lj6g3v0727650, Lj6g3v0727740, Lj6g3v0727820, Lj6g3v0727850, Lj6g3v0727880, Lj6g3v0727890, Lj6g3v0727900, Lj6g3v0728950, Lj6g3v0740000, Lj6g3v0740010, Lj6g3v0753110, Lj6g3v0753240, Lj6g3v0753250, Lj6g3v0757860, Lj6g3v0760230, Lj6g3v0762690, Lj6g3v0776020, Lj6g3v0776080, Lj6g3v0776090, Lj6g3v0776130, Lj6g3v0777230, Lj6g3v0777250,
Lj6g3v0778630, Lj6g3v0778640, Lj6g3v0778660, Lj6g3v0778700, Lj6g3v0779870, Lj6g3v0792110, Lj6g3v0802250, Lj6g3v0815600, Lj6g3v0815790, Lj6g3v0815800, Lj6g3v0815830, Lj6g3v0818960, Lj6g3v0819030, Lj6g3v0819120, Lj6g3v0830430, Lj6g3v0856570, Lj6g3v0857780, Lj6g3v0857800, Lj6g3v0859000, Lj6g3v0870190, Lj6g3v0870200, Lj6g3v0896440, Lj6g3v0918850, Lj6g3v0919900, Lj6g3v0920140,
Lj6g3v0920280, Lj6g3v0920360, Lj6g3v0920370, Lj6g3v0920380, Lj6g3v0920760, Lj6g3v0920910, Lj6g3v0920920, Lj6g3v0922040, Lj6g3v0925720, Lj6g3v0925770, Lj6g3v0925810, Lj6g3v0925840, Lj6g3v0927020, Lj6g3v0927030, Lj6g3v0927120, Lj6g3v0927350, Lj6g3v0927620, Lj6g3v0927680, Lj6g3v0927700, Lj6g3v0928860, Lj6g3v0929080, Lj6g3v0930090, Lj6g3v0933450, Lj6g3v0933460, Lj6g3v0959360,
Lj6g3v0959400, Lj6g3v0961570, Lj6g3v1008120, Lj6g3v1008140, Lj6g3v1018460, Lj6g3v1018510, Lj6g3v1028520, Lj6g3v1048870, Lj6g3v1049070, Lj6g3v1050160, Lj6g3v1050170, Lj6g3v1052410, Lj6g3v1053490, Lj6g3v1065730, Lj6g3v1065840, Lj6g3v1065850, Lj6g3v1065860, Lj6g3v1065870, Lj6g3v1065890, Lj6g3v1066000, Lj6g3v1066010, Lj6g3v1066050, Lj6g3v1066060, Lj6g3v1066080, Lj6g3v1066090,
Lj6g3v1067110, Lj6g3v1077140, Lj6g3v1077150, Lj6g3v1077310.2, Lj6g3v1077340, Lj6g3v1077350, Lj6g3v1077620, Lj6g3v1077980, Lj6g3v1077990, Lj6g3v1078000, Lj6g3v1078090, Lj6g3v1078110, Lj6g3v1078150, Lj6g3v1078160, Lj6g3v1078480, Lj6g3v1078500, Lj6g3v1078570, Lj6g3v1088830, Lj6g3v1088870, Lj6g3v1088920, Lj6g3v1089020, Lj6g3v1090150, Lj6g3v1092220, Lj6g3v1093290, Lj6g3v1093400,
Lj6g3v1093410, Lj6g3v1093420, Lj6g3v1093540, Lj6g3v1093600, Lj6g3v1093670, Lj6g3v1093710, Lj6g3v1104910, Lj6g3v1104940, Lj6g3v1104990, Lj6g3v1116220, Lj6g3v1126330, Lj6g3v1138480, Lj6g3v1139650, Lj6g3v1162880, Lj6g3v1162930, Lj6g3v1177210, Lj6g3v1177320, Lj6g3v1201190, Lj6g3v1211500, Lj6g3v1211960, Lj6g3v1211980, Lj6g3v1214010, Lj6g3v1239570, Lj6g3v1249620, Lj6g3v1249670,
Lj6g3v1302950, Lj6g3v1313040, Lj6g3v1313050, Lj6g3v1315120, Lj6g3v1318340, Lj6g3v1318380, Lj6g3v1333090, Lj6g3v1333160, Lj6g3v1333190, Lj6g3v1334260, Lj6g3v1355440, Lj6g3v1356460, Lj6g3v1372070, Lj6g3v1372090, Lj6g3v1372130, Lj6g3v1382150, Lj6g3v1382200, Lj6g3v1382210, Lj6g3v1382410, Lj6g3v1422200, Lj6g3v1443350, Lj6g3v1443470, Lj6g3v1448670, Lj6g3v1463950, Lj6g3v1468240,
Lj6g3v1468260, Lj6g3v1513780, Lj6g3v1513840, Lj6g3v1549190, Lj6g3v1559330, Lj6g3v1559340, Lj6g3v1573470, Lj6g3v1589760, Lj6g3v1618260, Lj6g3v1629470, Lj6g3v1653290, Lj6g3v1653350, Lj6g3v1690540, Lj6g3v1691320, Lj6g3v1691350, Lj6g3v1692380, Lj6g3v1692520, Lj6g3v1692530, Lj6g3v1692720, Lj6g3v1693530, Lj6g3v1693540, Lj6g3v1693560, Lj6g3v1693570, Lj6g3v1693740, Lj6g3v1693920,
Lj6g3v1694970, Lj6g3v1722670, Lj6g3v1753080, Lj6g3v1753290, Lj6g3v1753300, Lj6g3v1765590, Lj6g3v1776640, Lj6g3v1812070, Lj6g3v1812150, Lj6g3v1812180, Lj6g3v1825290, Lj6g3v1879920, Lj6g3v1879980, Lj6g3v1880000, Lj6g3v1880010, Lj6g3v1880030, Lj6g3v1880040, Lj6g3v1880050, Lj6g3v1880140, Lj6g3v1880300, Lj6g3v1880320, Lj6g3v1880380, Lj6g3v1887880, Lj6g3v1887890, Lj6g3v1887910,
Lj6g3v1887940, Lj6g3v1898140, Lj6g3v1898160, Lj6g3v1898170, Lj6g3v1898190, Lj6g3v1900250, Lj6g3v1900290, Lj6g3v1915620, Lj6g3v1915630, Lj6g3v1915640, Lj6g3v1915650, Lj6g3v1916010, Lj6g3v1918220, Lj6g3v1918230, Lj6g3v1931460, Lj6g3v1931480, Lj6g3v1934030, Lj6g3v1934100, Lj6g3v1946460, Lj6g3v1948630, Lj6g3v1965300, Lj6g3v1966340, Lj6g3v1966420, Lj6g3v1966430, Lj6g3v1966450,
Lj6g3v1966870, Lj6g3v1969170, Lj6g3v1984560, Lj6g3v1995810, Lj6g3v1996010, Lj6g3v2006050, Lj6g3v2006430, Lj6g3v2006620, Lj6g3v2006990, Lj6g3v2017350, Lj6g3v2017370, Lj6g3v2017380, Lj6g3v2017500, Lj6g3v2017640, Lj6g3v2043190, Lj6g3v2043280, Lj6g3v2044490, Lj6g3v2044660, Lj6g3v2056800, Lj6g3v2079230, Lj6g3v2079260, Lj6g3v2081350, Lj6g3v2116880, Lj6g3v2156540, Lj6g3v2156550,
Lj6g3v2156560, Lj6g3v2158590, Lj6g3v2168660, Lj6g3v2171910, Lj6g3v2192230, Lj6g3v2192280, Lj6g3v2193500, Lj6g3v2204820, Lj6g3v2206900, Lj6g3v2206920, Lj6g3v2206940, Lj6g3v2218250, Lj6g3v2218320, Lj6g3v2218870, Lj6g3v2232280, Lj6g3v2245590, Lj6g3v2274320, Lj6g3v2274350, Lj6g3v2274370, Lj6g3v2275070, Lj6g3v2275160, Lj6g3v2275170, Ljmitog3v0000390, Ljmitog3v0000400

Regulon: Lj4g3v1450980 targets
